Bacterial secretion system - Streptococcus lingualis
KEGG pathway slin03070
Organism: Streptococcus lingualis (Prokaryotes > Bacteria > Bacilli > Streptococcus)
The steps and any description are KEGG's general ones. This genome's genes are matched to them by orthology.
Only part of this genome's gene assignments is listed here.
Class: Environmental Information Processing > Membrane transport

Gram-negative bacteria secrete a wide range of proteins whose functions include biogenesis of organelles, such as pilli and flagella, nutrient acquisition, virulence, and efflux of drugs and other toxins. Six distinct secretion systems have been shown to mediate protein export through the inner and outer membranes of Gram-negative bacteria. These pathways are highly conserved throughout the Gram-negative bacterial species. In Gram-positive bacteria, secreted proteins are commonly translocated across the single membrane by the Sec pathway or the two-arginine (Tat) pathway.

## Genes
- secA2 (SM123_01700): preprotein translocase subunit SecA [K03070; EC 7.4.2.8]
- secA (SM123_02695): preprotein translocase subunit SecA [K03070; EC 7.4.2.8]
- secE (SM123_01400): preprotein translocase subunit SecE [K03073]
- secG (SM123_03440): preprotein translocase subunit SecG [K03075]
- secY (SM123_00070): preprotein translocase subunit SecY [K03076]
- secY2 (SM123_01680): preprotein translocase subunit SecY [K03076]
- ffh (SM123_05645): signal recognition particle subunit SRP54 [K03106; EC 3.6.5.4]
- ftsY (SM123_03825): fused signal recognition particle receptor [K03110]
- tatC (SM123_05795): sec-independent protein translocase protein TatC [K03118]
- yajC (SM123_09500): preprotein translocase subunit YajC [K03210]
